Mycolic acid biosynthesis in Streptomyces cinnamoneus

Class: Lipid metabolism. Proteins placed by automatic annotation (unreviewed entries).

Member: enoyl-[acyl-carrier-protein] reductase (NADH) (EC 1.3.1.9). Genes: BLA24_28785 (A0A2G1XBU6), BLA24_14010 (A0A2G1XJQ1)
  a 2,3-saturated acyl-[ACP] + NAD(+) = a (2E)-enoyl-[ACP] + NADH + H(+) [RHEA:10240]
